5-methoxycarbonylmethyl-2-thiouridine-tRNA biosynthesis in Amblyomma aureolatum

Class: tRNA modification. Proteins placed by automatic annotation (unreviewed entries).

Member: tRNA carboxymethyluridine synthase (EC 2.3.1.311). Genes: A0A1E1XB22
  uridine(34) in tRNA + acetyl-CoA + S-adenosyl-L-methionine + H2O = 5-(carboxymethyl)uridine(34) in tRNA + 5'-deoxyadenosine + L-methionine + CoA + 2 H(+) [RHEA:61020]
Other members. Genes: A0A1E1WWI6, A0A1E1X5G3, A0A1E1XBF1, A0A1E1XGG7, A0A1E1XGN6
